EMBL GEMs Thauera terpenica 58Eu: Methylglyoxal Metabolism
Organism: Thauera terpenica 58Eu
4 reactions and 3 genes.
The model file names no subsystems; reactions are grouped by the subsystem or pathway that their identifiers have in BiGG, VMH, KEGG or MetaCyc, so a group may be only a fragment of its pathway.

reaction | equation | compartment | EC | gene rule | PMID
MGSA: Methylglyoxal synthase | Dihydroxyacetone phosphate => Methylglyoxal + Phosphate | cytosol | 4.2.3.3 | none (spontaneous) | -
LALDO3: L-Lactaldehyde:NADP+ 1-oxidoreductase | H+ + Methylglyoxal + NADPH => L-Lactaldehyde + NADP+ | cytosol | 1.2.1.49 | - | -
LGTHL: Lactoylglutathione lyase | Reduced glutathione + Methylglyoxal => (R)-S-Lactoylglutathione | cytosol | 4.4.1.5 | WP_031346385.1 | -
GLYOX: Hydroxyacylglutathione hydrolase | H2O + (R)-S-Lactoylglutathione => Reduced glutathione + H+ + D-Lactate | cytosol | 3.1.2.6 | WP_021247806.1 or WP_021251049.1 | -